Tryptophan metabolism - Pantoea anthophila
KEGG pathway pano00380
Organism: Pantoea anthophila (Prokaryotes > Bacteria > Enterobacteria > Pantoea)
Projected from a reference pathway through KEGG orthologs, so not all of it need apply to this organism.
Only part of this genome's gene assignments is listed here.
Class: Metabolism > Amino acid metabolism

[Reactions]
* 3-Hydroxyanthranilate => Cinnavalininate. 2 3-Hydroxyanthranilate + 4 Oxygen <=> Cinnavalininate + 2 Superoxide + 2 Hydrogen peroxide + 2 H+ (R02670, EC 1.11.1.21, 1.11.1.6). Catalysed by catalase: OJ965_00965, katE (OJ965_12445); catalase-peroxidase: katG (OJ965_09300).
* Indolepyruvate => Indole-3-acetaldehyde. Indolepyruvate <=> Indole-3-acetaldehyde + CO2 (R01974, EC 4.1.1.74). Catalysed by indolepyruvate decarboxylase: ipdC (OJ965_07855).
* Indole-3-acetaldehyde => Indole-3-acetate. Indole-3-acetaldehyde + NAD+ + H2O <=> Indole-3-acetate + NADH + H+ (R02678, EC 1.2.1.3). Catalysed by aldehyde dehydrogenase (NAD+): OJ965_09455.
* 2-Oxoadipate => Glutaryl-CoA. 2-Oxoadipate + CoA + NAD+ <=> Glutaryl-CoA + CO2 + NADH + H+ (R01933, EC 1.2.1.-). Catalysed by dihydrolipoyl dehydrogenase: lpdA (OJ965_17585); 2-oxoglutarate dehydrogenase E2 component (dihydrolipoamide succinyltransferase): odhB (OJ965_15605).
* Crotonoyl-CoA => (S)-3-Hydroxybutanoyl-CoA. (S)-3-Hydroxybutanoyl-CoA <=> Crotonoyl-CoA + H2O (R03026, EC 4.2.1.17). Catalysed by 3-hydroxyacyl-CoA dehydrogenase / enoyl-CoA hydratase / 3-hydroxybutyryl-CoA epimerase: fadJ (OJ965_08155); 3-hydroxyacyl-CoA dehydrogenase / enoyl-CoA hydratase / 3-hydroxybutyryl-CoA epimerase / enoyl-CoA isomerase: fadB (OJ965_19905).
* (S)-3-Hydroxybutanoyl-CoA => Acetoacetyl-CoA. (S)-3-Hydroxybutanoyl-CoA + NAD+ <=> Acetoacetyl-CoA + NADH + H+ (R01975, EC 1.1.1.35). Catalysed by 3-hydroxyacyl-CoA dehydrogenase / enoyl-CoA hydratase / 3-hydroxybutyryl-CoA epimerase: fadJ; 3-hydroxyacyl-CoA dehydrogenase / enoyl-CoA hydratase / 3-hydroxybutyryl-CoA epimerase / enoyl-CoA isomerase: fadB.
* 5-Hydroxyindoleacetaldehyde => 5-Hydroxyindoleacetate. 5-Hydroxyindoleacetaldehyde + NAD+ + H2O <=> 5-Hydroxyindoleacetate + H+ + NADH (R04903, EC 1.2.1.3). Catalysed by aldehyde dehydrogenase (NAD+): OJ965_09455.
